Organism: Kordia algicida OT-1. Proteins placed by automatic annotation (unreviewed entries).

Sub-pathway: protein N(6)-(lipoyl)lysine from octanoyl-[acyl-carrier-protein]
Step 1 of 2: lipoyl(octanoyl) transferase (EC 2.3.1.181). Genes: lysS (KAOT1_20727, A9DM44)
  octanoyl-[ACP] + L-lysyl-[protein] = N(6)-octanoyl-L-lysyl-[protein] + holo-[ACP] + H(+) [RHEA:17665]
Step 2 of 2: lipoyl synthase (EC 2.8.1.8). Genes: lipA (KAOT1_22186, A9E1B5)
  [[Fe-S] cluster scaffold protein carrying a second [4Fe-4S](2+) cluster] + N(6)-octanoyl-L-lysyl-[protein] + 2 oxidized [2Fe-2S]-[ferredoxin] + 2 S-adenosyl-L-methionine + 4 H(+) = [[Fe-S] cluster scaffold protein] + N(6)-[(R)-dihydrolipoyl]-L-lysyl-[protein] + 4 Fe(3+) + 2 hydrogen sulfide + 2 5'-deoxyadenosine + 2 L-methionine + 2 reduced [2Fe-2S]-[ferredoxin] [RHEA:16585]

Pathway: protein lipoylation via endogenous pathway (protein modification) in Kordia algicida OT-1.
